Organism: Arabidopsis halleri

Inferred computationally, by protein orthology, from the curated rice pathway; names of forms and residue numbers follow that pathway's proteins.

Steps in order:

Step 1. Binding of RFC
RNA primer:origin duplex:DNA primer + RFC heteropentamer -> RFC heteropentamer:RNA primer:DNA primer:origin duplex
Takes place in: nucleoplasm
Where:
  RNA primer:origin duplex:DNA primer = complex of DNA primer, RNA primer:origin duplex:DNA polymerase alpha:primase complex
  RNA primer:origin duplex:DNA polymerase alpha:primase complex = complex of RNA primer, origin of replication, DNA polymerase alpha:primase
  DNA polymerase alpha:primase = complex of Homologues of POLA1, g21081, g21037, Ghost homologue of POLA4
  Homologues of POLA1 = any of g07294, g27447
  RFC heteropentamer = complex of g11979, g13389, g01305, g18702, g17921
  RFC heteropentamer:RNA primer:DNA primer:origin duplex = complex of RFC heteropentamer, RNA primer:origin duplex:DNA primer
Follows, from another pathway: Synthesis of 20 nucelotide primer at origin
Leads to: step 2

Step 2. Formation of sliding clamp
RFC heteropentamer:RNA primer:DNA primer:origin duplex + PCNA homotrimer + ATP -> ADP + RFC heteropentamer:RNA primer:DNA primer:origin duplex:PCNA homotrimer
Takes place in: nucleoplasm
Where:
  PCNA homotrimer = complex of 3 Homologues of PCNA
  Homologues of PCNA = any of g06948, g06949, g02394
  RFC heteropentamer:RNA primer:DNA primer:origin duplex:PCNA homotrimer = complex of RFC heteropentamer, RNA primer:origin duplex:DNA primer, PCNA homotrimer
Leads to: step 3

Step 3. Dissociation of RFC after sliding clamp formation
RFC heteropentamer:RNA primer:DNA primer:origin duplex:PCNA homotrimer -> RFC heteropentamer + RNA primer:DNA primer:origin duplex:PCNA homotrimer
Takes place in: nucleoplasm
Where:
  RNA primer:DNA primer:origin duplex:PCNA homotrimer = complex of RNA primer:origin duplex:DNA primer, PCNA homotrimer
Leads to: step 4

Step 4. Formation of Processive complex
RNA primer:DNA primer:origin duplex:PCNA homotrimer + DNA polymerase delta tetramer -> Processive complex
Takes place in: nucleoplasm
Where:
  DNA polymerase delta tetramer = complex of Homologues of POLD1, g17279, Ghost homologue of POLD3, g28865
  Homologues of POLD1 = any of g12413, g29444
  Processive complex = complex of DNA polymerase delta tetramer, RNA primer:DNA primer:origin duplex:PCNA homotrimer
Leads on, in another pathway, to: Formation of Okazaki fragments

Members (16): g01305, g02394, g06948, g06949, g07294, g11979, g12413, g13389, g17279, g17921, g18702, g21037, g21081, g27447, g28865, g29444

These steps make up the pathway: Leading strand synthesis
Plant Reactome R-AHA-9675815

Part of: DNA strand Elongation